MapMan bin: RNA biosynthesis > DNA-dependent RNA polymerase (Pol) complexes > Pol IV catalytic components > subunit 1
Species: Utricularia gibba
Database: MapMan bin assignment (PLAZA 5.0)
Identifier: 15.1.4.1
Parent bin: RNA biosynthesis > DNA-dependent RNA polymerase (Pol) complexes > Pol IV catalytic components

Genes assigned to this bin (1):
- unitig_22.g5477
